# O-Antigen nucleotide sugar biosynthesis - Dietzia timorensis
KEGG pathway dtm00541
Organism: Dietzia timorensis (Prokaryotes > Bacteria > Actinomycetota > Dietzia)
Derived from the reference map by orthology, which does not show that the pathway is active here.
Class: Metabolism > Glycan biosynthesis and metabolism

dTDP-L-Rha biosynthesis, Glc-1P => dTDP-L-Rha (module M00793, complete in this genome):
Step 1: D-Glucose 1-phosphate => dTDP-glucose. dTTP + D-Glucose 1-phosphate <=> Diphosphate + dTDP-glucose (R02328, EC 2.7.7.24). Catalysed by glucose-1-phosphate thymidylyltransferase: BJL86_2566.
Step 2: dTDP-glucose => dTDP-4-oxo-6-deoxy-D-glucose. dTDP-glucose <=> dTDP-4-oxo-6-deoxy-D-glucose + H2O (R06513, EC 4.2.1.46). Catalysed by dTDP-glucose 4,6-dehydratase: BJL86_2567.
Step 3: dTDP-4-oxo-6-deoxy-D-glucose <=> dTDP-4-dehydro-beta-L-rhamnose (R06514, EC 5.1.3.13). Catalysed by dTDP-4-dehydrorhamnose 3,5-epimerase: BJL86_2556.
Step 4: dTDP-4-dehydro-beta-L-rhamnose => dTDP-L-rhamnose. dTDP-L-rhamnose + NADP+ <=> dTDP-4-dehydro-beta-L-rhamnose + NADPH + H+ (R02777, EC 1.1.1.133). Catalysed by dTDP-4-dehydrorhamnose reductase: BJL86_2565.

Further reactions:
  UDP-glucose => UDP-glucuronate. UDP-glucose + H2O + 2 NAD+ <=> UDP-glucuronate + 2 NADH + 2 H+ (R00286, EC 1.1.1.22). Catalysed by UDPglucose 6-dehydrogenase: BJL86_2947.
  D-Mannose 1-phosphate <=> GDP-mannose. GTP + D-Mannose 1-phosphate <=> Diphosphate + GDP-mannose (R00885, EC 2.7.7.13). Catalysed by mannose-1-phosphate guanylyltransferase: BJL86_1018.
  D-Glucose 1-phosphate <=> UDP-glucose. UTP + D-Glucose 1-phosphate <=> Diphosphate + UDP-glucose (R00289, EC 2.7.7.9). Catalysed by UTP--glucose-1-phosphate uridylyltransferase: BJL86_2264.
  N-Acetyl-alpha-D-glucosamine 1-phosphate => UDP-N-acetyl-alpha-D-glucosamine. UTP + N-Acetyl-alpha-D-glucosamine 1-phosphate <=> Diphosphate + UDP-N-acetyl-alpha-D-glucosamine (R00416, EC 2.7.7.23). Catalysed by bifunctional UDP-N-acetylglucosamine pyrophosphorylase / glucosamine-1-phosphate N-acetyltransferase: BJL86_2198.

Modules complete in this genome:
  dTDP-L-Rha biosynthesis, Glc-1P => dTDP-L-Rha (M00793)
